A KEGG organism pathway
Organism: Acetobacter pomorum (Prokaryotes > Bacteria > Alphaproteobacteria > Acetobacter)
Projected from a reference pathway through KEGG orthologs, so not all of it need apply to this organism.
Only part of this genome's gene assignments is listed here.

Interactions and regulation (reference wiring, genes placed by orthology)
- Key: -> activation, -| inhibition, => induced expression, =| repressed expression, --- binding, -+- dissociation, ..> indirect effect, -/- lost interaction, ... state change.
- Orthophosphate is linked to CPF11_05735 [phoR] (relation type not given)
- CPF11_05735 [phoR] -> phoB (phosphorylation)
- Potassium cation is linked to CPF11_11770 [envZ] (relation type not given)
- Nitrogen is linked to CPF11_11535 [glnL] and CPF11_11545 [ntrY] (relation type not given)
- CPF11_11535 [glnL] -> ntrC (phosphorylation)
- ntrC => glnA

Genes
- petA (CPF11_11105): ubiquinol-cytochrome c reductase iron-sulfur subunit [K00411; EC 7.1.1.8]
- CPF11_09840: cytochrome ubiquinol oxidase subunit I [K00425; EC 7.1.1.7]
- CPF11_12515: cytochrome d terminal oxidase subunit 1 [K00425; EC 7.1.1.7]
- CPF11_13795: cytochrome ubiquinol oxidase subunit I [K00425; EC 7.1.1.7]
- cydB (CPF11_09845): cytochrome d ubiquinol oxidase subunit II [K00426; EC 7.1.1.7]
- cydB (CPF11_12520): cytochrome d ubiquinol oxidase subunit II [K00426; EC 7.1.1.7]
- cydB (CPF11_13790): cytochrome d ubiquinol oxidase subunit II [K00426; EC 7.1.1.7]
- CPF11_11935: [protein-PII] uridylyltransferase [K00990; EC 2.7.7.59]
- glnA (CPF11_04300): type I glutamate--ammonia ligase [K01915; EC 6.3.1.2]
- pstS (CPF11_02260): phosphate ABC transporter substrate-binding protein PstS [K02040]
- pstS (CPF11_05730): phosphate ABC transporter substrate-binding protein PstS [K02040]
- CPF11_06950: heme A synthase [K02259; EC 1.17.99.9]
- CPF11_01275: chromosomal replication initiator protein DnaA [K02313]
- CPF11_03845: endopeptidase [K04771; EC 3.4.21.107]
- CPF11_07920: endopeptidase [K04771; EC 3.4.21.107]
- CPF11_08320: serine protease [K04771; EC 3.4.21.107]
- uraH (CPF11_00975): hydroxyisourate hydrolase [K07127; EC 3.5.2.17]
- CPF11_05735: two-component sensor histidine kinase [K07636; EC 2.7.13.3]
- CPF11_11770: two-component sensor histidine kinase [K07638; EC 2.7.13.3]
- phoB (CPF11_05740): two-component system, OmpR family, phosphate regulon response regulator PhoB [K07657]
- CPF11_11535: PAS domain-containing sensor histidine kinase [K07708; EC 2.7.13.3]
- ntrC (CPF11_11540): two-component system, NtrC family, nitrogen regulation response regulator GlnG [K07712]
- CPF11_02615: multidrug transporter subunit MdtC [K07788]
- CPF11_00280: multidrug transporter [K07789]
- CPF11_02620: nodulation protein [K07789]
- CPF11_02610: efflux RND transporter periplasmic adaptor subunit [K07799]
- fdnG (CPF11_12735): formate dehydrogenase-N subunit alpha [K08348; EC 1.17.5.3]
- CPF11_01490: cytochrome C [K08738]
- CPF11_12590: phosphatase PAP2 family protein [K09474; EC 3.1.3.2]
- CPF11_09450: C4-dicarboxylate transporter DctA [K11103]
- CPF11_01220: secretion protein [K12340]
- CPF11_11545: two-component sensor histidine kinase [K13598; EC 2.7.13.3]
- CPF11_03520: lysylphosphatidylglycerol synthetase family protein [K14205; EC 2.3.2.3]
- CPF11_05910: histidine kinase [K14980; EC 2.7.13.3]

This pathway is Two-component system - Acetobacter pomorum.
KEGG pathway apom02020
Class: Environmental Information Processing > Signal transduction

Two-component signal transduction systems enable bacteria to sense, respond, and adapt to changes in their environment or in their intracellular state. Each two-component system consists of a sensor protein-histidine kinase (HK) and a response regulator (RR). In the prototypical two-component pathway, the sensor HK phosphorylates its own conserved His residue in response to a signal(s) in the environment. Subsequently, the phosphoryl group of HK is transferred onto a specific Asp residue on the RR. The activated RR can then effect changes in cellular physiology, often by regulating gene expression. Two-component pathways thus often enable cells to sense and respond to stimuli by inducing changes in transcription.
